Pathway: Peptidoglycan biosynthesis - Methylobacterium tardum
KEGG pathway mtad00550
Organism: Methylobacterium tardum (Prokaryotes > Bacteria > Alphaproteobacteria > Methylobacterium)
Projected from a reference pathway through KEGG orthologs, so not all of it need apply to this organism.
Class: Metabolism > Glycan biosynthesis and metabolism

[Reactions]
UDP-N-acetyl-alpha-D-glucosamine => UDP-N-acetyl-3-(1-carboxyvinyl)-D-glucosamine. Phosphoenolpyruvate + UDP-N-acetyl-alpha-D-glucosamine <=> UDP-N-acetyl-3-(1-carboxyvinyl)-D-glucosamine + Orthophosphate (R00660, EC 2.5.1.7). Catalysed by UDP-N-acetylglucosamine 1-carboxyvinyltransferase: murA (M6G65_20825).
UDP-N-acetyl-3-(1-carboxyvinyl)-D-glucosamine => UDP-N-acetylmuramate. UDP-N-acetylmuramate + NAD+ <=> UDP-N-acetyl-3-(1-carboxyvinyl)-D-glucosamine + NADH + H+ (R03191, EC 1.3.1.98). Catalysed by UDP-N-acetylmuramate dehydrogenase: murB (M6G65_02290).
UDP-N-acetylmuramate => UDP-N-acetylmuramoyl-L-alanine. ATP + UDP-N-acetylmuramate + L-Alanine <=> ADP + Orthophosphate + UDP-N-acetylmuramoyl-L-alanine (R03193, EC 6.3.2.8). Catalysed by UDP-N-acetylmuramate--alanine ligase: murC (M6G65_02285).
UDP-N-acetylmuramoyl-L-alanine => UDP-N-acetylmuramoyl-L-alanyl-D-glutamate. ATP + UDP-N-acetylmuramoyl-L-alanine + D-Glutamate <=> ADP + Orthophosphate + UDP-N-acetylmuramoyl-L-alanyl-D-glutamate (R02783, EC 6.3.2.9). Catalysed by UDP-N-acetylmuramoylalanine--D-glutamate ligase: murD (M6G65_02265).
UDP-N-acetylmuramoyl-L-alanyl-gamma-D-glutamyl-L-lysine + D-Alanyl-D-alanine => UDPMurNAc(oyl-L-Ala-D-gamma-Glu-L-Lys-D-Ala-D-Ala). ATP + UDP-N-acetylmuramoyl-L-alanyl-gamma-D-glutamyl-L-lysine + D-Alanyl-D-alanine <=> ADP + Orthophosphate + UDPMurNAc(oyl-L-Ala-D-gamma-Glu-L-Lys-D-Ala-D-Ala) (R04573, EC 6.3.2.10). Catalysed by UDP-N-acetylmuramoyl-tripeptide--D-alanyl-D-alanine ligase: M6G65_02255.
UDPMurNAc(oyl-L-Ala-D-gamma-Glu-L-Lys-D-Ala-D-Ala) + di-trans,poly-cis-Undecaprenyl phosphate => MurAc(oyl-L-Ala-D-gamma-Glu-L-Lys-D-Ala-D-Ala)-diphospho-undecaprenol. UDPMurNAc(oyl-L-Ala-D-gamma-Glu-L-Lys-D-Ala-D-Ala) + di-trans,poly-cis-Undecaprenyl phosphate <=> UMP + MurAc(oyl-L-Ala-D-gamma-Glu-L-Lys-D-Ala-D-Ala)-diphospho-undecaprenol (R05629, EC 2.7.8.13). Catalysed by phospho-N-acetylmuramoyl-pentapeptide-transferase: mraY (M6G65_02260).
MurAc(oyl-L-Ala-D-gamma-Glu-L-Lys-D-Ala-D-Ala)-diphospho-undecaprenol => Undecaprenyl-diphospho-N-acetylmuramoyl-(N-acetylglucosamine)-L-alanyl-gamma-D-glutamyl-L-lysyl-D-alanyl-D-alanine. MurAc(oyl-L-Ala-D-gamma-Glu-L-Lys-D-Ala-D-Ala)-diphospho-undecaprenol + UDP-N-acetyl-alpha-D-glucosamine <=> Undecaprenyl-diphospho-N-acetylmuramoyl-(N-acetylglucosamine)-L-alanyl-gamma-D-glutamyl-L-lysyl-D-alanyl-D-alanine + UDP (R05662, EC 2.4.1.227). Catalysed by UDP-N-acetylglucosamine--N-acetylmuramyl-(pentapeptide) pyrophosphoryl-undecaprenol N-acetylglucosamine transferase: murG (M6G65_02280).
UDP-N-acetylmuramoyl-L-alanyl-gamma-D-glutamyl-meso-2,6-diaminopimelate + D-Alanyl-D-alanine => UDP-N-acetylmuramoyl-L-alanyl-D-glutamyl-6-carboxy-L-lysyl-D-alanyl-D-alanine. ATP + UDP-N-acetylmuramoyl-L-alanyl-gamma-D-glutamyl-meso-2,6-diaminopimelate + D-Alanyl-D-alanine <=> ADP + Orthophosphate + UDP-N-acetylmuramoyl-L-alanyl-D-glutamyl-6-carboxy-L-lysyl-D-alanyl-D-alanine (R04617, EC 6.3.2.10). Catalysed by UDP-N-acetylmuramoyl-tripeptide--D-alanyl-D-alanine ligase: M6G65_02255.
UDP-N-acetylmuramoyl-L-alanyl-D-glutamyl-6-carboxy-L-lysyl-D-alanyl-D-alanine + di-trans,poly-cis-Undecaprenyl phosphate => Undecaprenyl-diphospho-N-acetylmuramoyl-L-alanyl-D-glutamyl-meso-2,6-diaminopimeloyl-D-alanyl-D-alanine. UDP-N-acetylmuramoyl-L-alanyl-D-glutamyl-6-carboxy-L-lysyl-D-alanyl-D-alanine + di-trans,poly-cis-Undecaprenyl phosphate <=> UMP + Undecaprenyl-diphospho-N-acetylmuramoyl-L-alanyl-D-glutamyl-meso-2,6-diaminopimeloyl-D-alanyl-D-alanine (R05630, EC 2.7.8.13). Catalysed by phospho-N-acetylmuramoyl-pentapeptide-transferase: mraY.
Undecaprenyl-diphospho-N-acetylmuramoyl-L-alanyl-D-glutamyl-meso-2,6-diaminopimeloyl-D-alanyl-D-alanine => Undecaprenyl-diphospho-N-acetylmuramoyl-(N-acetylglucosamine)-L-alanyl-D-glutamyl-meso-2,6-diaminopimeloyl-D-alanyl-D-alanine. Undecaprenyl-diphospho-N-acetylmuramoyl-L-alanyl-D-glutamyl-meso-2,6-diaminopimeloyl-D-alanyl-D-alanine + UDP-N-acetyl-alpha-D-glucosamine <=> Undecaprenyl-diphospho-N-acetylmuramoyl-(N-acetylglucosamine)-L-alanyl-D-glutamyl-meso-2,6-diaminopimeloyl-D-alanyl-D-alanine + UDP (R05032, EC 2.4.1.227). Catalysed by UDP-N-acetylglucosamine--N-acetylmuramyl-(pentapeptide) pyrophosphoryl-undecaprenol N-acetylglucosamine transferase: murG.
UDP-N-acetyl-3-(1-carboxyvinyl)-D-glucosamine => UDP-N-acetylmuramate. UDP-N-acetylmuramate + NADP+ <=> UDP-N-acetyl-3-(1-carboxyvinyl)-D-glucosamine + NADPH + H+ (R03192, EC 1.3.1.98). Catalysed by UDP-N-acetylmuramate dehydrogenase: murB.
D-Alanine <=> D-Alanyl-D-alanine. ATP + 2 D-Alanine <=> ADP + Orthophosphate + D-Alanyl-D-alanine (R01150, EC 6.3.2.4). Catalysed by D-alanine-D-alanine ligase: M6G65_02295.
trans,trans-Farnesyl diphosphate => di-trans,poly-cis-Undecaprenyl diphosphate. trans,trans-Farnesyl diphosphate + 8 Isopentenyl diphosphate <=> di-trans,poly-cis-Undecaprenyl diphosphate + 8 Diphosphate (R06447, EC 2.5.1.31). Catalysed by undecaprenyl diphosphate synthase: M6G65_03315.
di-trans,poly-cis-Undecaprenyl diphosphate => di-trans,poly-cis-Undecaprenyl phosphate. di-trans,poly-cis-Undecaprenyl diphosphate + H2O <=> di-trans,poly-cis-Undecaprenyl phosphate + Orthophosphate (R05627, EC 3.6.1.27). Catalysed by undecaprenyl-diphosphatase: M6G65_32590.

[Other genes on the map]
mtgA (M6G65_13155): monofunctional biosynthetic peptidoglycan transglycosylase [K03814; EC 2.4.99.28]
M6G65_12440: PBP1A family penicillin-binding protein [K05366; EC 2.4.99.28, 3.4.16.4]
M6G65_16055: transglycosylase domain-containing protein [K05366; EC 2.4.99.28, 3.4.16.4]
M6G65_32380: penicillin-binding protein [K05366; EC 2.4.99.28, 3.4.16.4]
pbpC (M6G65_03550): penicillin-binding protein 1C [K05367; EC 2.4.99.28]
M6G65_02275: putative lipid II flippase FtsW [K03588; EC 2.4.99.28]
M6G65_02245: penicillin-binding protein 2 [K03587; EC 3.4.16.4]
M6G65_03260: D-alanyl-D-alanine carboxypeptidase [K07258; EC 3.4.16.4]
M6G65_08585: D-alanyl-D-alanine carboxypeptidase [K07258; EC 3.4.16.4]
